Organism: Triticum aestivum
Source: MapMan bin assignment (PLAZA 5.0)

Genes assigned to this bin (37):
- LOC123046709 (protein LYK5-like)
- LOC123050030 (protein LYK5)
- LOC123156803 (chitin elicitor receptor kinase 1)
- LOC123055935 (protein LYK5-like)
- LOC123131474 (chitin elicitor receptor kinase 1-like)
- LOC123136780 (protein LYK5)
- LOC123170691 (protein LYK5-like)
- LOC123070652 (lysM domain receptor-like kinase 3)
- TraesCS6A03G0415600
- LOC123128009 (serine/threonine receptor-like kinase NFP)
- LOC123152898 (protein LYK5-like)
- LOC123100128 (serine/threonine receptor-like kinase NFP)
- LOC123136779 (protein LYK5)
- LOC123144268 (protein LYK5)
- LOC123062657 (lysM domain receptor-like kinase 3)
- LOC123164992 (chitin elicitor receptor kinase 1)
- LOC123135257 (chitin elicitor receptor kinase 1-like)
- TraesCS2A03G1079100
- TraesCS6D03G0878100
- LOC123129027 (lysM domain receptor-like kinase 3)
- LOC123071478 (lysM domain receptor-like kinase 3)
- LOC123095041 (serine/threonine receptor-like kinase NFP)
- TraesCS3D03G0805300
- LOC123152046 (chitin elicitor receptor kinase 1)
- LOC123081748 (serine/threonine receptor-like kinase NFP)
- LOC123061957 (lysM domain receptor-like kinase 3)
- LOC123127184 (protein LYK5)
- TraesCS6D03G0352500
- LOC123079068 (lysM domain receptor-like kinase 3)
- LOC123145105 (serine/threonine receptor-like kinase NFP)
- LOC123144267 (protein LYK5)
- TraesCS4A03G1062800
- LOC123055934 (protein LYK5-like)
- LOC123144263 (protein LYK5)
- LOC123135088 (lysM domain receptor-like kinase 3)
- LOC123137615 (serine/threonine receptor-like kinase NFP)
- LOC123084337 (protein LYK5-like)

MapMan bin: Protein modification > phosphorylation > TKL protein kinase superfamily > protein kinase (LysM)
Identifier: 18.4.1.21
Parent bin: Protein modification > phosphorylation > TKL protein kinase superfamily
